A KEGG organism pathway
Organism: Mycolicibacterium senegalense (Prokaryotes > Bacteria > Actinomycetota > Mycolicibacterium)
Genes are placed on KEGG's reference pathway by orthology. The organism may not use every step.

## Reaction sequence 1
1) beta-D-Glucose 6-phosphate => D-Glucono-1,5-lactone 6-phosphate. beta-D-Glucose 6-phosphate + NADP+ <=> D-Glucono-1,5-lactone 6-phosphate + NADPH + H+ (R02736, EC 1.1.1.363, 1.1.1.49). Catalysed by glucose-6-phosphate 1-dehydrogenase: zwf (K3U95_11830). Alternatively: beta-D-Glucose 6-phosphate + NAD+ <=> D-Glucono-1,5-lactone 6-phosphate + NADH + H+ (R10907, EC 1.1.1.363). Catalysed by glucose-6-phosphate 1-dehydrogenase: zwf.
2) D-Glucono-1,5-lactone 6-phosphate => 6-Phospho-D-gluconate. D-Glucono-1,5-lactone 6-phosphate + H2O <=> 6-Phospho-D-gluconate (R02035, EC 3.1.1.31). Catalysed by 6-phosphogluconolactonase: pgl (K3U95_11820).
3) 6-Phospho-D-gluconate => D-Ribulose 5-phosphate. 6-Phospho-D-gluconate + NADP+ <=> D-Ribulose 5-phosphate + CO2 + NADPH + H+ (R01528, EC 1.1.1.44). Catalysed by 6-phosphogluconate dehydrogenase: gndA (K3U95_13985), gnd (K3U95_00015). Alternatively: 6-Phospho-D-gluconate + NAD+ <=> D-Ribulose 5-phosphate + CO2 + NADH + H+ (R10221, EC 1.1.1.343). Catalysed by 6-phosphogluconate dehydrogenase: gndA, gnd.
4) D-Ribulose 5-phosphate <=> D-Xylulose 5-phosphate (R01529, EC 5.1.3.1). Catalysed by ribulose-phosphate 3-epimerase: rpe (K3U95_11635).
5) From the product of step 3: D-Ribulose 5-phosphate <=> D-Ribose 5-phosphate. D-Ribose 5-phosphate <=> D-Ribulose 5-phosphate (R01056, EC 5.3.1.6). Catalysed by ribose 5-phosphate isomerase B: K3U95_10145, K3U95_03915.
6) D-Ribose 5-phosphate + D-Xylulose 5-phosphate <=> Sedoheptulose 7-phosphate + D-Glyceraldehyde 3-phosphate. Sedoheptulose 7-phosphate + D-Glyceraldehyde 3-phosphate <=> D-Ribose 5-phosphate + D-Xylulose 5-phosphate (R01641, EC 2.2.1.1). Catalysed by transketolase: K3U95_08930, K3U95_08935, tkt (K3U95_11840).
7) Sedoheptulose 7-phosphate + D-Glyceraldehyde 3-phosphate <=> D-Erythrose 4-phosphate + D-Fructose 6-phosphate (R08575, EC 2.2.1.2). Catalysed by transaldolase: tal (K3U95_11835).
8) D-Erythrose 4-phosphate + D-Xylulose 5-phosphate <=> D-Fructose 6-phosphate + D-Glyceraldehyde 3-phosphate. D-Fructose 6-phosphate + D-Glyceraldehyde 3-phosphate <=> D-Erythrose 4-phosphate + D-Xylulose 5-phosphate (R01067, EC 2.2.1.1). Catalysed by transketolase: K3U95_08930, K3U95_08935, tkt.
9) D-Fructose 6-phosphate <=> alpha-D-Glucose 6-phosphate. alpha-D-Glucose 6-phosphate <=> D-Fructose 6-phosphate (R13199, EC 5.3.1.9). Catalysed by glucose-6-phosphate isomerase: pgi (K3U95_23205).
10) alpha-D-Glucose 6-phosphate <=> beta-D-Glucose 6-phosphate (R02739, EC 5.3.1.9). Catalysed by glucose-6-phosphate isomerase: pgi.

## Reaction sequence 2 (genes listed for only part of it)
1) D-Ribulose 5-phosphate + Formaldehyde <=> D-arabino-Hex-3-ulose 6-phosphate. Reaction R05338. No gene is listed for this step.
2) D-arabino-Hex-3-ulose 6-phosphate <=> D-Fructose 6-phosphate. Reaction R05339. No gene is listed for this step.
3) D-Fructose 6-phosphate => D-Fructose 1,6-bisphosphate. ATP + D-Fructose 6-phosphate <=> ADP + D-Fructose 1,6-bisphosphate (R00756, EC 2.7.1.11). Catalysed by ATP-dependent phosphofructokinase / diphosphate-dependent phosphofructokinase: K3U95_18410.
4) D-Fructose 1,6-bisphosphate <=> D-Glyceraldehyde 3-phosphate. D-Fructose 1,6-bisphosphate <=> Glycerone phosphate + D-Glyceraldehyde 3-phosphate (R01068, EC 4.1.2.13). Catalysed by fructose-bisphosphate aldolase, class I: K3U95_13490; fructose-bisphosphate aldolase, class II: fbaA (K3U95_03630).

## Further reactions
- D-Ribose 5-phosphate <=> 5-Phospho-alpha-D-ribose 1-diphosphate. ATP + D-Ribose 5-phosphate <=> AMP + 5-Phospho-alpha-D-ribose 1-diphosphate (R01049, EC 2.7.6.1). Catalysed by ribose-phosphate pyrophosphokinase: K3U95_22605.
- D-Xylulose 5-phosphate => D-Glyceraldehyde 3-phosphate. D-Xylulose 5-phosphate + Orthophosphate <=> Acetyl phosphate + D-Glyceraldehyde 3-phosphate + H2O (R01621, EC 4.1.2.9). Catalysed by xylulose-5-phosphate/fructose-6-phosphate phosphoketolase: K3U95_13870.
- D-Fructose 6-phosphate <=> D-Fructose 1,6-bisphosphate. Diphosphate + D-Fructose 6-phosphate <=> Orthophosphate + D-Fructose 1,6-bisphosphate (R00764, EC 2.7.1.90). Catalysed by ATP-dependent phosphofructokinase / diphosphate-dependent phosphofructokinase: K3U95_18410.
- D-Fructose 1,6-bisphosphate => D-Fructose 6-phosphate. D-Fructose 1,6-bisphosphate + H2O <=> D-Fructose 6-phosphate + Orthophosphate (R00762, EC 3.1.3.11). Catalysed by fructose-1,6-bisphosphatase II: glpX (K3U95_21875).
- alpha-D-Glucose 6-phosphate <=> beta-D-Fructose 6-phosphate (R02740, EC 5.3.1.9). Catalysed by glucose-6-phosphate isomerase: pgi.
- D-Gluconic acid => 6-Phospho-D-gluconate. ATP + D-Gluconic acid <=> ADP + 6-Phospho-D-gluconate (R01737, EC 2.7.1.12). Catalysed by gluconokinase: K3U95_12580.
- D-Ribose <=> D-Ribose 5-phosphate. ATP + D-Ribose <=> ADP + D-Ribose 5-phosphate (R01051, EC 2.7.1.15). Catalysed by ribokinase: K3U95_10370.
- 2-Deoxy-D-ribose 5-phosphate <=> D-Glyceraldehyde 3-phosphate. 2-Deoxy-D-ribose 5-phosphate <=> D-Glyceraldehyde 3-phosphate + Acetaldehyde (R01066, EC 4.1.2.4). Catalysed by deoxyribose-phosphate aldolase: deoC (K3U95_11755), deoC (K3U95_04570).
- Deoxyribose <=> 2-Deoxy-D-ribose 5-phosphate. 2-Deoxy-D-ribose 5-phosphate + ADP <=> Deoxyribose + ATP (R02750, EC 2.7.1.15). Catalysed by ribokinase: K3U95_10370.

Name of this pathway: Pentose phosphate pathway - Mycolicibacterium senegalense
KEGG pathway msen00030
Class: Metabolism > Carbohydrate metabolism

The pentose phosphate pathway is a process of glucose turnover that produces NADPH as reducing equivalents and pentoses as essential parts of nucleotides. There are two different phases in the pathway. One is irreversible oxidative phase in which glucose-6P is converted to ribulose-5P by oxidative decarboxylation, and NADPH is generated. The other is reversible non-oxidative phase in which phosphorylated sugars are interconverted to generate xylulose-5P, ribulose-5P, and ribose-5P. Phosphoribosyl pyrophosphate (PRPP) formed from ribose-5P is an activated compound used in the biosynthesis of histidine and purine/pyrimidine nucleotides. This pathway map also shows the Entner-Doudoroff pathway where 6-P-gluconate is dehydrated and then cleaved into pyruvate and glyceraldehyde-3P.

## Modules complete in this genome
- Pentose phosphate pathway (Pentose phosphate cycle) (M00004)
- PRPP biosynthesis, ribose-5P => PRPP (M00005)
- Pentose phosphate pathway, oxidative phase, glucose-6P => ribulose-5P (M00006)
- Pentose phosphate pathway, non-oxidative phase, fructose-6P => ribose-5P (M00007)
